A KEGG organism pathway
Organism: Brettanomyces nanus (Eukaryotes > Fungi > Ascomycetes > Pichiomycetes)
Projected from a reference pathway through KEGG orthologs, so not all of it need apply to this organism.

Reactions
L-Glutamate => L-Glutamyl 5-phosphate. ATP + L-Glutamate <=> ADP + L-Glutamyl 5-phosphate (R00239, EC 2.7.2.11). Catalysed by glutamate 5-kinase: FOA43_003152.
L-Glutamyl 5-phosphate => L-Glutamate 5-semialdehyde. L-Glutamate 5-semialdehyde + Orthophosphate + NADP+ <=> L-Glutamyl 5-phosphate + NADPH + H+ (R03313, EC 1.2.1.41). Catalysed by glutamate-5-semialdehyde dehydrogenase: FOA43_004229.

Name of this pathway: Carbapenem biosynthesis - Brettanomyces nanus
KEGG pathway bnn00332
Class: Metabolism > Biosynthesis of other secondary metabolites
